Organism: Pyrobaculum neutrophilum V24Sta. Proteins placed by automatic annotation (unreviewed entries).

Sub-pathway: L-isoleucine from 2-oxobutanoate
Step 1 of 4: acetolactate synthase (EC 2.2.1.6). Genes: Tneu_1543 (B1Y9R7)
  2 pyruvate + H(+) = (2S)-2-acetolactate + CO2 [RHEA:25249]

Not placed at a step:
Other members. Genes: Tneu_1467 (B1Y9G3), Tneu_0320 (B1YBE0)

Pathway: L-isoleucine biosynthesis (amino-acid biosynthesis) in Pyrobaculum neutrophilum V24Sta.
